AGORA2 Coprococcus comes ERR1022476: Unassigned
Organism: Coprococcus comes ERR1022476
4 reactions and 5 genes.

1. Oxaloacetate Decarboxylase (OAADC), EC 1.1.1.38, 1.1.1.40, 4.1.1.-, 4.1.1.3
   H+ + Oxaloacetate => CO2 + Pyruvate  (cytosol)
   Genes: (ERR1022476.contigs.RAST.CDS.3306 or ERR1022476.contigs.RAST.CDS.3308) or ERR1022476.contigs.RAST.CDS.3307
   KEGG R00219; MetaNetX MNXR102097

2. ATP:(R)-Glycerate 3-Phosphotransferase Ec:2.7.1.31 (r0339)
   ATP + D-glycerate => 3-Phospho-D-glycerate + ADP + H+  (cytosol)
   Genes: ERR1022476.contigs.RAST.CDS.2531
   MetaNetX MNXR2756

3. Isocitrate:NADP+ Oxidoreductase (Decarboxylating) Ec:1.1.1.42 (r0422)
   Isocitrate + NADP+ <=> oxalatosuccinate(3-) + H+ + NADPH  (cytosol)
   Genes: ERR1022476.contigs.RAST.CDS.2759
   KEGG R01899; MetaNetX MNXR105340

4. Oxalosuccinate:NADP+ Oxidoreductase (Decarboxylating) Ec:1.1.1.42 (r0082)
   oxalatosuccinate(3-) + H+ => 2-Oxoglutarate + CO2  (cytosol)
   Genes: ERR1022476.contigs.RAST.CDS.2759
   KEGG R00268; MetaNetX MNXR105305